Organism: Manihot esculenta
Source: MapMan bin assignment (MapMan store resource 540)

Genes assigned to this bin (1):
- LOC110614098 (carbamoyl-phosphate synthase large chain, chloroplastic)

MapMan bin: Nucleotide metabolism > pyrimidines > de novo biosynthesis > carbamoyl phosphate synthetase heterodimer > large subunit CarB
Identifier: 6.2.1.1.1
Parent bin: Nucleotide metabolism > pyrimidines > de novo biosynthesis > carbamoyl phosphate synthetase heterodimer
